L-kynurenine degradation in Paraburkholderia megapolitana

Class: Amino-acid degradation. Proteins placed by automatic annotation (unreviewed entries).

Sub-pathway: L-alanine and anthranilate from L-kynurenine
Step 1 of 1: kynureninase (EC 3.7.1.3). Genes: kynU (SAMN05192543_103244, A0A1I3IGM5)
  3-hydroxy-L-kynurenine + H2O = 3-hydroxyanthranilate + L-alanine + H(+) [RHEA:25143]
  L-kynurenine + H2O = anthranilate + L-alanine + H(+) [RHEA:16813]
